Pyrimidine salvage in Prodigiosinella LS101

Genome GCF_030388725.1 (Gammaproteobacteria); 9 of 11 orthologous groups present.

- Cdd, Cytidine deaminase (COG0295; EC 3.5.4.5): PCO85_RS13265 (WP_290179442.1, 295 aa)
  (1) cytidine + H2O + H(+) = uridine + NH4(+). (2) 2'-deoxycytidine + H2O + H(+) = 2'-deoxyuridine + NH4(+)
- SsnA, Cytosine deaminase (COG0402; EC 3.5.4.1): PCO85_RS09950 (WP_290182693.1, 435 aa), PCO85_RS15770 (WP_290179960.1, 453 aa), PCO85_RS18515 (WP_290180435.1, 412 aa), PCO85_RS18705 (WP_290180462.1, 426 aa), PCO85_RS21585 (WP_290180888.1, 442 aa)
  cytosine + H2O + H(+) = uracil + NH4(+)
- Upp, Uracil phosphoribosyltransferase (COG0035; EC 2.4.2.9): PCO85_RS06880 (WP_021015050.1, 208 aa)
  UMP + diphosphate = 5-phospho-alpha-D-ribose 1-diphosphate + uracil
- Udk, Uridine kinase (COG0572; EC 2.7.1.48): PCO85_RS03895 (WP_290181640.1, 684 aa), PCO85_RS07540 (WP_290182244.1, 213 aa)
  (1) uridine + ATP = UMP + ADP + H(+). (2) cytidine + ATP = CMP + ADP + H(+)
- DeoA, Thymidine phosphorylase (COG0213; EC 2.4.2.4): PCO85_RS03540 (WP_290181584.1, 447 aa)
  thymidine + phosphate = 2-deoxy-alpha-D-ribose 1-phosphate + thymine
- NrdB, Ribonucleotide reductase beta subunit (COG0208; EC 1.17.4.1): PCO85_RS06720 (WP_021015019.1, 376 aa)
  a 2'-deoxyribonucleoside 5'-diphosphate + [thioredoxin]-disulfide + H2O = a ribonucleoside 5'-diphosphate + [thioredoxin]-dithiol
- NrdA, Ribonucleotide reductase alpha subunit (COG0209; EC 1.17.4.1): PCO85_RS06725 (WP_290182090.1, 761 aa)
  a 2'-deoxyribonucleoside 5'-diphosphate + [thioredoxin]-disulfide + H2O = a ribonucleoside 5'-diphosphate + [thioredoxin]-dithiol
- Udp, Uridine phosphorylase (COG2820; EC 2.4.2.3): PCO85_RS00355 (WP_290183016.1, 254 aa)
  uridine + phosphate = alpha-D-ribose 1-phosphate + uracil
- URH1, Pyrimidine-specific ribonucleoside hydrolase (COG1957; EC 3.2.2.8): PCO85_RS07815 (WP_290182299.1, 317 aa), PCO85_RS07820 (WP_290182300.1, 316 aa)
  a pyrimidine ribonucleoside + H2O = a pyrimidine nucleobase + D-ribose
Not found in this genome: PyrR (COG2065), Tdk (COG1435)
